# Peptidoglycan biosynthesis - Escherichia coli BL21(DE3)
KEGG pathway ebl00550
Organism: Escherichia coli BL21(DE3) (Prokaryotes > Bacteria > Enterobacteria > Escherichia)
Derived from the reference map by orthology, which does not show that the pathway is active here.
Class: Metabolism > Glycan biosynthesis and metabolism

Peptidoglycan is a macromolecule made of long aminosugar strands cross-linked by short peptides. It forms the cell wall in bacteria surrounding the cytoplasmic membrane. The glycan strands are typically comprised of repeating N-acetylglucosamine (GlcNAc) and N-acetylmuramic acid (MurNAc) disaccharides. Each MurNAc is linked to a peptide of three to five amino acid residues. Disaccharide subunits are first assembled on the cytoplasmic side of the bacterial membrane on a polyisoprenoid anchor (lipid I and II). Polymerization of disaccharide subunits by transglycosylases and cross-linking of glycan strands by transpeptidases occur on the other side of the membrane. Bacterial cell wall biosynthesis inhibitors form a major class of antibiotics.

Reactions
* UDP-N-acetyl-alpha-D-glucosamine => UDP-N-acetyl-3-(1-carboxyvinyl)-D-glucosamine. Phosphoenolpyruvate + UDP-N-acetyl-alpha-D-glucosamine <=> UDP-N-acetyl-3-(1-carboxyvinyl)-D-glucosamine + Orthophosphate (R00660, EC 2.5.1.7). Catalysed by UDP-N-acetylglucosamine 1-carboxyvinyltransferase: murA (ECD_03054).
* UDP-N-acetyl-3-(1-carboxyvinyl)-D-glucosamine => UDP-N-acetylmuramate. UDP-N-acetylmuramate + NAD+ <=> UDP-N-acetyl-3-(1-carboxyvinyl)-D-glucosamine + NADH + H+ (R03191, EC 1.3.1.98). Catalysed by UDP-N-acetylmuramate dehydrogenase: murB (ECD_03853).
* UDP-N-acetylmuramate => UDP-N-acetylmuramoyl-L-alanine. ATP + UDP-N-acetylmuramate + L-Alanine <=> ADP + Orthophosphate + UDP-N-acetylmuramoyl-L-alanine (R03193, EC 6.3.2.8). Catalysed by UDP-N-acetylmuramate--alanine ligase: murC (ECD_00092).
* UDP-N-acetylmuramoyl-L-alanine => UDP-N-acetylmuramoyl-L-alanyl-D-glutamate. ATP + UDP-N-acetylmuramoyl-L-alanine + D-Glutamate <=> ADP + Orthophosphate + UDP-N-acetylmuramoyl-L-alanyl-D-glutamate (R02783, EC 6.3.2.9). Catalysed by UDP-N-acetylmuramoylalanine--D-glutamate ligase: murD (ECD_00089).
* UDP-N-acetylmuramoyl-L-alanyl-gamma-D-glutamyl-L-lysine + D-Alanyl-D-alanine => UDPMurNAc(oyl-L-Ala-D-gamma-Glu-L-Lys-D-Ala-D-Ala). ATP + UDP-N-acetylmuramoyl-L-alanyl-gamma-D-glutamyl-L-lysine + D-Alanyl-D-alanine <=> ADP + Orthophosphate + UDPMurNAc(oyl-L-Ala-D-gamma-Glu-L-Lys-D-Ala-D-Ala) (R04573, EC 6.3.2.10). Catalysed by UDP-N-acetylmuramoyl-tripeptide--D-alanyl-D-alanine ligase: murF (ECD_00087).
* UDPMurNAc(oyl-L-Ala-D-gamma-Glu-L-Lys-D-Ala-D-Ala) + di-trans,poly-cis-Undecaprenyl phosphate => MurAc(oyl-L-Ala-D-gamma-Glu-L-Lys-D-Ala-D-Ala)-diphospho-undecaprenol. UDPMurNAc(oyl-L-Ala-D-gamma-Glu-L-Lys-D-Ala-D-Ala) + di-trans,poly-cis-Undecaprenyl phosphate <=> UMP + MurAc(oyl-L-Ala-D-gamma-Glu-L-Lys-D-Ala-D-Ala)-diphospho-undecaprenol (R05629, EC 2.7.8.13). Catalysed by phospho-N-acetylmuramoyl-pentapeptide-transferase: mraY (ECD_00088).
* MurAc(oyl-L-Ala-D-gamma-Glu-L-Lys-D-Ala-D-Ala)-diphospho-undecaprenol => Undecaprenyl-diphospho-N-acetylmuramoyl-(N-acetylglucosamine)-L-alanyl-gamma-D-glutamyl-L-lysyl-D-alanyl-D-alanine. MurAc(oyl-L-Ala-D-gamma-Glu-L-Lys-D-Ala-D-Ala)-diphospho-undecaprenol + UDP-N-acetyl-alpha-D-glucosamine <=> Undecaprenyl-diphospho-N-acetylmuramoyl-(N-acetylglucosamine)-L-alanyl-gamma-D-glutamyl-L-lysyl-D-alanyl-D-alanine + UDP (R05662, EC 2.4.1.227). Catalysed by UDP-N-acetylglucosamine--N-acetylmuramyl-(pentapeptide) pyrophosphoryl-undecaprenol N-acetylglucosamine transferase: murG (ECD_00091).
* UDP-N-acetylmuramoyl-L-alanyl-D-glutamate => UDP-N-acetylmuramoyl-L-alanyl-gamma-D-glutamyl-meso-2,6-diaminopimelate. ATP + UDP-N-acetylmuramoyl-L-alanyl-D-glutamate + meso-2,6-Diaminoheptanedioate <=> ADP + Orthophosphate + UDP-N-acetylmuramoyl-L-alanyl-gamma-D-glutamyl-meso-2,6-diaminopimelate (R02788, EC 6.3.2.13). Catalysed by UDP-N-acetylmuramoyl-L-alanyl-D-glutamate--2,6-diaminopimelate ligase: murE (ECD_00086).
* UDP-N-acetylmuramoyl-L-alanyl-gamma-D-glutamyl-meso-2,6-diaminopimelate + D-Alanyl-D-alanine => UDP-N-acetylmuramoyl-L-alanyl-D-glutamyl-6-carboxy-L-lysyl-D-alanyl-D-alanine. ATP + UDP-N-acetylmuramoyl-L-alanyl-gamma-D-glutamyl-meso-2,6-diaminopimelate + D-Alanyl-D-alanine <=> ADP + Orthophosphate + UDP-N-acetylmuramoyl-L-alanyl-D-glutamyl-6-carboxy-L-lysyl-D-alanyl-D-alanine (R04617, EC 6.3.2.10). Catalysed by UDP-N-acetylmuramoyl-tripeptide--D-alanyl-D-alanine ligase: murF.
* UDP-N-acetylmuramoyl-L-alanyl-D-glutamyl-6-carboxy-L-lysyl-D-alanyl-D-alanine + di-trans,poly-cis-Undecaprenyl phosphate => Undecaprenyl-diphospho-N-acetylmuramoyl-L-alanyl-D-glutamyl-meso-2,6-diaminopimeloyl-D-alanyl-D-alanine. UDP-N-acetylmuramoyl-L-alanyl-D-glutamyl-6-carboxy-L-lysyl-D-alanyl-D-alanine + di-trans,poly-cis-Undecaprenyl phosphate <=> UMP + Undecaprenyl-diphospho-N-acetylmuramoyl-L-alanyl-D-glutamyl-meso-2,6-diaminopimeloyl-D-alanyl-D-alanine (R05630, EC 2.7.8.13). Catalysed by phospho-N-acetylmuramoyl-pentapeptide-transferase: mraY.
* Undecaprenyl-diphospho-N-acetylmuramoyl-L-alanyl-D-glutamyl-meso-2,6-diaminopimeloyl-D-alanyl-D-alanine => Undecaprenyl-diphospho-N-acetylmuramoyl-(N-acetylglucosamine)-L-alanyl-D-glutamyl-meso-2,6-diaminopimeloyl-D-alanyl-D-alanine. Undecaprenyl-diphospho-N-acetylmuramoyl-L-alanyl-D-glutamyl-meso-2,6-diaminopimeloyl-D-alanyl-D-alanine + UDP-N-acetyl-alpha-D-glucosamine <=> Undecaprenyl-diphospho-N-acetylmuramoyl-(N-acetylglucosamine)-L-alanyl-D-glutamyl-meso-2,6-diaminopimeloyl-D-alanyl-D-alanine + UDP (R05032, EC 2.4.1.227). Catalysed by UDP-N-acetylglucosamine--N-acetylmuramyl-(pentapeptide) pyrophosphoryl-undecaprenol N-acetylglucosamine transferase: murG.
* UDP-N-acetyl-3-(1-carboxyvinyl)-D-glucosamine => UDP-N-acetylmuramate. UDP-N-acetylmuramate + NADP+ <=> UDP-N-acetyl-3-(1-carboxyvinyl)-D-glucosamine + NADPH + H+ (R03192, EC 1.3.1.98). Catalysed by UDP-N-acetylmuramate dehydrogenase: murB.
* D-Alanine <=> D-Alanyl-D-alanine. ATP + 2 D-Alanine <=> ADP + Orthophosphate + D-Alanyl-D-alanine (R01150, EC 6.3.2.4). Catalysed by D-alanine-D-alanine ligase: ddlB (ECD_00093), ddlA (ECD_00328).
* trans,trans-Farnesyl diphosphate => di-trans,poly-cis-Undecaprenyl diphosphate. trans,trans-Farnesyl diphosphate + 8 Isopentenyl diphosphate <=> di-trans,poly-cis-Undecaprenyl diphosphate + 8 Diphosphate (R06447, EC 2.5.1.31). Catalysed by undecaprenyl diphosphate synthase: ispU (ECD_00172).
* di-trans,poly-cis-Undecaprenyl diphosphate => di-trans,poly-cis-Undecaprenyl phosphate. di-trans,poly-cis-Undecaprenyl diphosphate + H2O <=> di-trans,poly-cis-Undecaprenyl phosphate + Orthophosphate (R05627, EC 3.6.1.27). Catalysed by undecaprenyl-diphosphatase: bacA (ECD_02927); undecaprenyl-diphosphatase: ybjG (ECD_00808).

Other genes on the map
* mtgA (ECD_03073): biosynthetic peptidoglycan transglycosylase [K03814; EC 2.4.99.28]
* mrcA (ECD_03248): penicillin-binding protein 1a, murein transglycosylase and transpeptidase [K05366; EC 2.4.99.28, 3.4.16.4]
* mrcB (ECD_00148): fused glycosyl transferase and transpeptidase [K05365; EC 2.4.99.28, 3.4.16.4]
* pbpC (ECD_02411): penicillin-insensitive murein repair transglycosylase; inactive transpeptidase domain protein [K05367; EC 2.4.99.28]
* mrdA (ECD_00604): penicillin-binding protein 2, transpeptidase involved in peptidoglycan synthesis [K05515; EC 3.4.16.4]
* ftsI (ECD_00085): transpeptidase involved in septal peptidoglycan synthesis; penicillin-binding protein 3 [K03587; EC 3.4.16.4]
* dacA (ECD_00601): D-alanyl-D-alanine carboxypeptidase (penicillin-binding protein 5) [K07258; EC 3.4.16.4]
* dacD (ECD_01913): D-alanyl-D-alanine carboxypeptidase; penicillin-binding protein 6b [K07258; EC 3.4.16.4]
* dacC (ECD_00806): D-alanyl-D-alanine carboxypeptidase; penicillin-binding protein 6a [K07258; EC 3.4.16.4]
* dacB (ECD_03047): D-alanyl-D-alanine carboxypeptidase [K07259; EC 3.4.16.4, 3.4.21.-]

Compounds on the reference map, across all species
UDP-N-acetyl-alpha-D-glucosamine; D-Alanine; trans,trans-Farnesyl diphosphate; UDP-N-acetylmuramoyl-L-alanyl-D-glutamate; D-Alanyl-D-alanine; UDP-N-acetylmuramate; UDP-N-acetylmuramoyl-L-alanine; di-trans,poly-cis-Undecaprenyl diphosphate; UDP-N-acetyl-3-(1-carboxyvinyl)-D-glucosamine; UDPMurNAc(oyl-L-Ala-D-gamma-Glu-L-Lys-D-Ala-D-Ala); MurAc(oyl-L-Ala-D-gamma-Glu-L-Lys-D-Ala-D-Ala)-diphospho-undecaprenol; UDP-N-acetylmuramoyl-L-alanyl-gamma-D-glutamyl-meso-2,6-diaminopimelate; UDP-N-acetylmuramoyl-L-alanyl-D-glutamyl-6-carboxy-L-lysyl-D-alanyl-D-alanine; UDP-N-acetylmuramoyl-L-alanyl-gamma-D-glutamyl-L-lysine; Undecaprenyl-diphospho-N-acetylmuramoyl-(N-acetylglucosamine)-L-alanyl-gamma-D-glutamyl-L-lysyl-D-alanyl-D-alanine; Undecaprenyl-diphospho-N-acetylmuramoyl-(N-acetylglucosamine)-L-alanyl-D-isoglutaminyl-L-lysyl-D-alanyl-D-alanine; Undecaprenyl-diphospho-N-acetylmuramoyl-(N-acetylglucosamine)-L-alanyl-D-isoglutaminyl-L-lysyl-(glycyl)5-D-alanyl-D-alanine; Crosslinked peptidoglycan; Undecaprenyl-diphospho-N-acetylmuramoyl-L-alanyl-D-glutamyl-meso-2,6-diaminopimeloyl-D-alanyl-D-alanine; Undecaprenyl-diphospho-N-acetylmuramoyl-(N-acetylglucosamine)-L-alanyl-D-glutamyl-meso-2,6-diaminopimeloyl-D-alanyl-D-alanine; Undecaprenyl-diphospho-N-acetylmuramoyl-(N-acetylglucosamine)-L-alanyl-D-isoglutaminyl-L-lysyl-(glycyl)-D-alanyl-D-alanine; Undecaprenyl-diphospho-N-acetylmuramoyl-(N-acetylglucosamine)-L-alanyl-D-isoglutaminyl-L-lysyl-(glycyl)3-D-alanyl-D-alanine; Undecaprenyl-diphospho-N-acetylmuramoyl-(N-acetylglucosamine)-L-alanyl-gamma-D-glutamyl-L-lysyl-(L-alanyl-L-alanyl)-D-alanyl-D-alanine; Undecaprenyl-diphospho-N-acetylmuramoyl-(N-acetylglucosamine)-L-alanyl-gamma-D-glutamyl-L-lysyl-(L-alanyl)-D-alanyl-D-alanine; di-trans,poly-cis-Undecaprenyl phosphate; di-trans,poly-cis-Undecaprenol; UDP-N-acetyl-alpha-D-muramoyl-L-alanyl-L-glutamate

Related pathways
* D-Amino acid metabolism; Amino sugar and nucleotide sugar metabolism; Terpenoid backbone biosynthesis
